Xylene degradation in Agathobaculum sp. Marseille-P4005 (metagenomic species pangenome msp_1381)
Subsystem of Gut microbiome atlas model msp_1381, a genome-scale metabolic model of Agathobaculum sp. Marseille-P4005 (metagenomic species pangenome msp_1381). It holds 3 reactions.
The model file names no subsystems; reactions are grouped by the subsystem or pathway that their identifiers have in BiGG, VMH, KEGG or MetaCyc, so a group may be only a fragment of its pathway.

reaction | equation | compartment | EC | gene rule | PMID
rxn03594: 4-Methylbenzyl alcohol:NAD+ oxidoreductase | NAD + 4-Tolylcarbinol ⇌ NADH + H+ + p-Tolualdehyde | cytosol | 1.1.1.90 | - | -
rxn03649: Benzyl alcohol dehydrogenase | NAD + 3-methylbenzylalcohol ⇌ NADH + H+ + m-Tolualdehyde | cytosol | 1.1.1.90 | - | -
rxn03650 | NAD + 2-Methylbenzyl alcohol ⇌ NADH + H+ + o-Tolualdehyde | cytosol | 1.1.1.90 | - | -